Lipoprotein biosynthesis (diacylglyceryl transfer) in Desulfobacula toluolica Tol2

Class: Protein modification. Proteins placed by automatic annotation (unreviewed entries).

Member: phosphatidylglycerol--prolipoprotein diacylglyceryl transferase (EC 2.5.1.145). Genes: lgt (TOL2_C21030, K0N8M8)
  L-cysteinyl-[prolipoprotein] + a 1,2-diacyl-sn-glycero-3-phospho-(1'-sn-glycerol) = an S-1,2-diacyl-sn-glyceryl-L-cysteinyl-[prolipoprotein] + sn-glycerol 1-phosphate + H(+) [RHEA:56712]
